EMBL GEMs Flavihumibacter solisilvae 3 3: Cysteine Metabolism
Organism: Flavihumibacter solisilvae 3 3
13 reactions and 17 genes.
The model file names no subsystems; reactions are grouped by the subsystem or pathway that their identifiers have in BiGG, VMH, KEGG or MetaCyc, so a group may be only a fragment of its pathway.

1. Alanyl aminopeptidase (cys-gly), EC 3.4.13.18
   Cys-Gly + H2O -> L-Cysteine + Glycine  (cytosol)
   Genes: WP_039138459.1 or WP_039144328.1

2. Cysteine synthase  Thiosulfate, EC 2.5.1.47, 2.5.1.49, 4.2.99.8
   O-Acetyl-L-serine + Reduced thioredoxin + Thiosulfate <-> Acetate + L-Cysteine + H+ + Sulfite + Oxidized thioredoxin  (cytosol)
   Genes: WP_039141274.1

3. Cysteine Desulfhydrase, EC 4.4.1.8
   L-Cysteine + H2O -> Hydrogen sulfide + Ammonium + Pyruvate  (cytosol)
   Genes: WP_039136202.1 or WP_039140357.1 or WP_039144354.1

4. Cysteine synthase, EC 2.5.1.65
   O-Acetyl-L-serine + Hydrogen sulfide -> Acetate + L-Cysteine + H+  (cytosol)
   Genes: WP_039140652.1 or WP_039141274.1 or WP_039142862.1

5. Cysteine desulfurase
   L-Cysteine -> L-Alanine + Sulfur  (cytosol)
   Genes: WP_039138459.1

6. Cysteine transaminase, EC 2.6.1.3
   2-Oxoglutarate + L-Cysteine <-> L-Glutamate + Mercaptopyruvate  (cytosol)
   Genes: WP_052273235.1

7. Cysteine synthase, EC 2.5.1.47, 2.5.1.65
   O-Acetyl-L-serine + Hydrogen sulfide -> Acetate + L-Cysteine  (cytosol)
   Genes: WP_039141274.1

8. Sulfate adenyltransferase, EC 2.7.7.4
   ATP + GTP + H2O + Sulfate -> Adenosine 5'-phosphosulfate + GDP + Phosphate + Diphosphate  (cytosol)
   Genes: WP_039137760.1 or (WP_039141265.1 and WP_039141272.1)

9. Adenylyl-sulfate kinase, EC 2.7.1.25
   Adenosine 5'-phosphosulfate + ATP -> ADP + H+ + 3'-Phosphoadenylyl sulfate  (cytosol)
   Genes: WP_052273110.1 or (WP_039141265.1 and WP_039141272.1)

10. Phosphoadenylyl-sulfate reductase (thioredoxin), EC 1.8.4.8
   3'-Phosphoadenylyl sulfate + Reduced thioredoxin -> 2 H+ + Adenosine 3',5'-bisphosphate + Sulfite + Oxidized thioredoxin  (cytosol)
   Genes: WP_039143935.1

11. 3',5'-bisphosphate nucleotidase, EC 3.1.3.7
   H2O + Adenosine 3',5'-bisphosphate -> AMP + Phosphate  (cytosol)
   Genes: WP_039137671.1

12. Serine O-acetyltransferase, EC 2.3.1.30
   Acetyl-CoA + L-Serine <-> O-Acetyl-L-serine + CoA  (cytosol)
   Genes: WP_039141276.1 or WP_052273132.1

13. O-acetyl-L-serine sulfhydrylase, EC 2.5.1.47
   O-Acetyl-L-serine + Thiosulfate -> Acetate + S-Sulfo-L-cysteine  (cytosol)
   Genes: WP_039141274.1 or WP_039142862.1

Genes: WP_052273110.1, WP_039141265.1, WP_039141272.1, WP_039141274.1, WP_039138459.1, WP_039144328.1, WP_039137671.1, WP_039136202.1, WP_039140357.1, WP_039144354.1, WP_039140652.1, WP_039142862.1, WP_052273235.1, WP_039143935.1, WP_039137760.1, WP_039141276.1, WP_052273132.1